S-adenosyl-L-methionine biosynthesis in Sphingomonas xanthus

Class: Amino-acid biosynthesis. Proteins placed by automatic annotation (unreviewed entries).

Sub-pathway: S-adenosyl-L-methionine from L-methionine
Step 1 of 1: methionine adenosyltransferase (EC 2.5.1.6). Genes: metK (FMM02_08410, A0A516ISV1)
  L-methionine + ATP + H2O = S-adenosyl-L-methionine + phosphate + diphosphate [RHEA:21080]
